Organism: Halorubrum vacuolatum. Proteins placed by automatic annotation (unreviewed entries).

Sub-pathway: L-histidine from 5-phospho-alpha-D-ribose 1-diphosphate
Step 1 of 9: ATP phosphoribosyltransferase (EC 2.4.2.17). Genes: hisG (SAMN06264855_10757, A0A238WG69)
  1-(5-phospho-beta-D-ribosyl)-ATP + diphosphate = 5-phospho-alpha-D-ribose 1-diphosphate + ATP [RHEA:18473]
Step 2 of 9: phosphoribosyl-ATP diphosphatase (EC 3.6.1.31). Genes: hisE (SAMN06264855_10394, A0A238VM61)
  1-(5-phospho-beta-D-ribosyl)-ATP + H2O = 1-(5-phospho-beta-D-ribosyl)-5'-AMP + diphosphate + H(+) [RHEA:22828]
Step 3 of 9: phosphoribosyl-AMP cyclohydrolase (EC 3.5.4.19). Genes: hisI (SAMN06264855_107126, A0A238WG07)
  1-(5-phospho-beta-D-ribosyl)-5'-AMP + H2O = 1-(5-phospho-beta-D-ribosyl)-5-[(5-phospho-beta-D-ribosylamino)methylideneamino]imidazole-4-carboxamide [RHEA:20049]
Step 4 of 9: 1-(5-phosphoribosyl)-5-[(5-phosphoribosylamino)methylideneamino]imidazole-4-carboxamide isomerase (EC 5.3.1.16). Genes: hisA (SAMN06264855_12420, A0A238XXC5)
  1-(5-phospho-beta-D-ribosyl)-5-[(5-phospho-beta-D-ribosylamino)methylideneamino]imidazole-4-carboxamide = 5-[(5-phospho-1-deoxy-D-ribulos-1-ylimino)methylamino]-1-(5-phospho-beta-D-ribosyl)imidazole-4-carboxamide [RHEA:15469]
Step 5 of 9: imidazole glycerol-phosphate synthase (EC 4.3.2.10). Genes: hisF (SAMN06264855_10568, A0A238W363)
  5-[(5-phospho-1-deoxy-D-ribulos-1-ylimino)methylamino]-1-(5-phospho-beta-D-ribosyl)imidazole-4-carboxamide + L-glutamine = D-erythro-1-(imidazol-4-yl)glycerol 3-phosphate + 5-amino-1-(5-phospho-beta-D-ribosyl)imidazole-4-carboxamide + L-glutamate + H(+) [RHEA:24793]
Step 5 of 9: imidazole glycerol-phosphate synthase (EC 4.3.2.10); glutaminase (EC 3.5.1.2). Genes: hisH (SAMN06264855_103235, A0A238VPP0)
  5-[(5-phospho-1-deoxy-D-ribulos-1-ylimino)methylamino]-1-(5-phospho-beta-D-ribosyl)imidazole-4-carboxamide + L-glutamine = D-erythro-1-(imidazol-4-yl)glycerol 3-phosphate + 5-amino-1-(5-phospho-beta-D-ribosyl)imidazole-4-carboxamide + L-glutamate + H(+) [RHEA:24793]
  L-glutamine + H2O = L-glutamate + NH4(+) [RHEA:15889]
Step 6 of 9: imidazoleglycerol-phosphate dehydratase (EC 4.2.1.19). Genes: hisB (SAMN06264855_12425, A0A238XXM1)
  D-erythro-1-(imidazol-4-yl)glycerol 3-phosphate = 3-(imidazol-4-yl)-2-oxopropyl phosphate + H2O [RHEA:11040]
Step 7 of 9: histidinol-phosphate transaminase (EC 2.6.1.9). Genes: hisC (SAMN06264855_10860, A0A238WJV3)
  L-histidinol phosphate + 2-oxoglutarate = 3-(imidazol-4-yl)-2-oxopropyl phosphate + L-glutamate [RHEA:23744]
Step 9 of 9: histidinol dehydrogenase (EC 1.1.1.23). Genes: hisD (SAMN06264855_10452, A0A238VT78)
  L-histidinol + 2 NAD(+) + H2O = L-histidine + 2 NADH + 3 H(+) [RHEA:20641]

Pathway: L-histidine biosynthesis (amino-acid biosynthesis) in Halorubrum vacuolatum.
